Carbohydrate-active enzymes of one genome, by CAZy family (locus or protein name [GenBank protein]).
Glycoside Hydrolases (GH) in 16 proteins; GlycosylTransferases (GT) in 23 proteins; Carbohydrate Esterases (CE) in 5 proteins; Carbohydrate-Binding Modules (CBM) in 3 proteins

GH3 (1): Cp106_1891 (NagA) [AER69927.1]
GH13 (2): Cp106_0841 (GlgE) [AER68920.1]; Cp106_0044 (MalL) [AER68171.1]
GH15 (1): Cp106_1983 [AER70013.1]
GH25 (1): Cp106_0066 [AER68192.1]
GH32 (1): Cp106_0770 (ScrB) [AER68849.1]
GH76 (1): Cp106_1821 [AER69866.1]
GH77 (1): Cp106_1496 (MalQ) [AER69554.1]
GH183 (1): Cp106_0191 [AER68300.1]
GHnc (4): Cp106_0697 (LpqU) [AER68777.1]; Cp106_0667 (RpfB) [AER68750.1]; Cp106_0578 (RpfA) [AER68666.1]; Cp106_0599 [AER68684.1]
GT2 (4): Cp106_0998 (Ppm1) [AER69068.1]; Cp106_0491 (WbbL) [AER68584.1]; Cp106_0111 (Glft1) [AER68235.1]; Cp106_1918 (frameshift) [AER69953.1]
GT4 (6): Cp106_1897 [AER69933.1]; Cp106_1164 (PimA) [AER69232.1]; Cp106_1399 (PimB) [AER69459.1]; Cp106_0772 (GlgA) [AER68851.1]; Cp106_0250 (MshA) [AER68357.1]; Cp106_0293 (fragment) [AER68398.1]
GT20 (1): Cp106_1710 (OtsA) [AER69761.1]
GT28 (1): Cp106_1374 (MurG) [AER69434.1]
GT35 (1): Cp106_1326 (GlgP) [AER69386.1]
GT39 (1): Cp106_0660 [AER68743.1]
GT51 (2): Cp106_1992 (Pbp1A) [AER70022.1]; Cp106_0194 (PbpB) [AER68303.1]
GT53 (1): Cp106_0102 (EmbC) [AER68226.1]
GT81 (1): Cp106_0766 [AER68845.1]
GT85 (1): Cp106_0103 (AftA) [AER68227.1]
GT87 (1): Cp106_1777 [AER69827.1]
GT89 (1): Cp106_1915 [AER69950.1]
GT119 (2): Cp106_1375 (Ftsw1) [AER69435.1]; Cp106_0033 (FtsW) [AER68162.1]
CE1 (2): Cp106_1914 (CmtB) [AER69949.1]; Cp106_1912 (CmtC) [AER69947.1]
CE9 (1): Cp106_2017 (Naga1) [AER70046.1]
CE14 (2): Cp106_0707 (McA) [AER68787.1]; Cp106_0753 (MshB) [AER68832.1]
CBM48+GH13 (3): Cp106_0840 (GlgB) [AER68919.1]; Cp106_1346 (GlgX) [AER69406.1]; Cp106_0688 (PulA) [AER68769.1]

Together, these records describe Corynebacterium pseudotuberculosis 1/06-A.